# Protein translocation > nucleus > nucleocytoplasmic transport > nuclear pore complex (NPC) > transmembrane ring

Organism: Lactuca sativa
Source: MapMan bin assignment (PLAZA 5.0)

Protein translocation > nucleus > nucleocytoplasmic transport > nuclear pore complex (NPC) > transmembrane ring > nucleoporin (NDC1) (1):
Lsat_1_v5_gn_8_221

Identifier: 23.5.1.1.4
Parent bin: Protein translocation > nucleus > nucleocytoplasmic transport > nuclear pore complex (NPC)
Child terms with annotated genes: Protein translocation > nucleus > nucleocytoplasmic transport > nuclear pore complex (NPC) > transmembrane ring > nucleoporin (NDC1) (1)
